Mycolic acid biosynthesis in Ornithinimicrobium cerasi

Class: Lipid metabolism. Proteins placed by automatic annotation (unreviewed entries).

Member: enoyl-[acyl-carrier-protein] reductase (NADH) (EC 1.3.1.9). Genes: SAMN05421879_103170 (A0A285VMP0)
  a 2,3-saturated acyl-[ACP] + NAD(+) = a (2E)-enoyl-[ACP] + NADH + H(+) [RHEA:10240]
